Clusters of the STRING functional association network
Organism: Malus domestica

Ethylene-responsive transcription factor, and AP2/ERF domain: DVH24_027587, DVH24_027589, DVH24_007068, DVH24_012107, DVH24_012791, DVH24_028993, DVH24_019214, DVH24_023602, DVH24_030204, DVH24_019620, DVH24_042700, DVH24_004976, DVH24_005001, DVH24_003406, DVH24_028517, DVH24_000440, DVH24_013965, DVH24_013966, DVH24_013962, DVH24_021094, DVH24_013958, DVH24_024540, DVH24_013967, DVH24_026587, DVH24_009040, DVH24_010364, DVH24_035864, DVH24_009037, DVH24_010366, DVH24_000921, DVH24_001190, DVH24_001192, DVH24_004027, DVH24_025918, DVH24_022288
Mixed, incl. Ethylene-responsive transcription factor, and AP2 domain: DVH24_027587, DVH24_027589, DVH24_007068, DVH24_028993, DVH24_023602, DVH24_019620, DVH24_042700, DVH24_004976, DVH24_005001, DVH24_003406, DVH24_028517, DVH24_000440, DVH24_013965, DVH24_013966, DVH24_024540, DVH24_013967, DVH24_026587, DVH24_009040, DVH24_010364, DVH24_009037, DVH24_010366, DVH24_001192, DVH24_004027, DVH24_022288
Mixed, incl. AP2 domain, and Ethylene-responsive transcription factor: DVH24_027589, DVH24_007068, DVH24_028993, DVH24_023602, DVH24_019620, DVH24_042700, DVH24_004976, DVH24_005001, DVH24_003406, DVH24_028517, DVH24_000440, DVH24_013965, DVH24_026587, DVH24_009040, DVH24_009037, DVH24_010366, DVH24_001192, DVH24_004027
Mostly uncharacterized, incl. AP2 domain, and AIR12, DOMON domain: DVH24_028993, DVH24_019620, DVH24_042700, DVH24_004976, DVH24_005001, DVH24_028517, DVH24_000440, DVH24_013965, DVH24_026587, DVH24_010366, DVH24_001192
Mixed, incl. AIR12, DOMON domain, and Zinc finger, RING-CH-type: DVH24_019620, DVH24_042700, DVH24_005001, DVH24_028517, DVH24_000440
AP2 domain, and Ethylene-responsive transcription factor: DVH24_028993, DVH24_004976, DVH24_026587, DVH24_010366, DVH24_001192
Oxidoreductase activity, acting on paired donors, with incorporation or reduction of molecular oxygen, NAD(P)H as one donor, and incorporation of one atom of oxygen, and Quercetin 3-O-glucosyltransferase activity: DVH24_027589, DVH24_007068, DVH24_009040, DVH24_009037, DVH24_004027
Mixed, incl. Induced systemic resistance, jasmonic acid mediated signaling pathway, and Wound-inducible basic: DVH24_027587, DVH24_013966, DVH24_024540, DVH24_013967, DVH24_010364, DVH24_022288
tRNA (cytidine(32)/guanosine(34)-2-O)-methyltransferase TRM7, and THADA/TRM732, DUF2428: DVH24_030689, DVH24_037123, DVH24_036094, DVH24_031897, DVH24_026593, DVH24_036058
Mixed, incl. Putative lipid-transfer protein DIR1-like, and Ethylene-responsive transcription factor: DVH24_012107, DVH24_012791, DVH24_019214, DVH24_030204, DVH24_013962, DVH24_021094, DVH24_013958, DVH24_035864, DVH24_000921, DVH24_001190
Ethylene-responsive transcription factor, and DNA-binding domain in plant proteins such as APETALA2 and EREBPs: DVH24_012791, DVH24_019214, DVH24_021094, DVH24_035864, DVH24_001190
Mostly uncharacterized, incl. Lipocalin / cytosolic fatty-acid binding protein family, and Hydrophobic seed protein domain: DVH24_027924, DVH24_028324, DVH24_031295, DVH24_012180, DVH24_012125, DVH24_029131, DVH24_030079, DVH24_018986, DVH24_021275, DVH24_029505, DVH24_029178, DVH24_029486, DVH24_028964, DVH24_029004, DVH24_039733, DVH24_023655, DVH24_001891, DVH24_035131, DVH24_006022, DVH24_032942, DVH24_003429, DVH24_034350, DVH24_034615, DVH24_021082, DVH24_021047, DVH24_013773, DVH24_033128, DVH24_008254, DVH24_035964, DVH24_007853, DVH24_010061, DVH24_008695, DVH24_021341, DVH24_001592, DVH24_004213, DVH24_038285, DVH24_038762, DVH24_018181, DVH24_017633, DVH24_018183, DVH24_025974, DVH24_017805, DVH24_018164, DVH24_026280, DVH24_025761, DVH24_023179, DVH24_022667, DVH24_039327
Mixed, incl. Lipocalin / cytosolic fatty-acid binding protein family, and Hydrophobic seed protein domain: DVH24_027924, DVH24_028324, DVH24_031295, DVH24_029131, DVH24_018986, DVH24_029505, DVH24_029004, DVH24_023655, DVH24_001891, DVH24_035131, DVH24_032942, DVH24_003429, DVH24_034350, DVH24_034615, DVH24_033128, DVH24_035964, DVH24_007853, DVH24_010061, DVH24_008695, DVH24_021341, DVH24_004213, DVH24_038285, DVH24_018181, DVH24_017633, DVH24_018183, DVH24_025974, DVH24_023179, DVH24_022667, DVH24_039327
Mixed, incl. Hydrophobic seed protein domain, and Mpv17 / PMP22 family: DVH24_027924, DVH24_028324, DVH24_029131, DVH24_029505, DVH24_023655, DVH24_001891, DVH24_034350, DVH24_035964, DVH24_007853, DVH24_021341, DVH24_038285, DVH24_018181, DVH24_017633, DVH24_018183, DVH24_025974, DVH24_039327
Mixed, incl. Mpv17 / PMP22 family , and Lipocalin Blc-like: DVH24_028324, DVH24_029131, DVH24_029505, DVH24_023655, DVH24_001891, DVH24_034350, DVH24_007853, DVH24_038285, DVH24_017633, DVH24_018183, DVH24_039327
Mixed, incl. Lipocalin Blc-like, and LOB domain-containing protein: DVH24_028324, DVH24_029131, DVH24_023655, DVH24_017633, DVH24_039327
Mixed, incl. Lipocalin / cytosolic fatty-acid binding protein family, and Ricin B-like lectin EULS3-like: DVH24_031295, DVH24_018986, DVH24_029004, DVH24_035131, DVH24_032942, DVH24_003429, DVH24_034615, DVH24_033128, DVH24_010061, DVH24_008695, DVH24_004213, DVH24_023179, DVH24_022667
Lipocalin / cytosolic fatty-acid binding protein family, and UBA-like domain DUF1421: DVH24_029004, DVH24_032942, DVH24_003429, DVH24_008695, DVH24_004213
Mixed, incl. Protein of unknown function (DUF2838), and Triose phosphate transport: DVH24_012180, DVH24_012125, DVH24_030079, DVH24_021275, DVH24_029178, DVH24_029486, DVH24_028964, DVH24_039733, DVH24_006022, DVH24_021082, DVH24_021047, DVH24_013773, DVH24_008254, DVH24_001592, DVH24_038762, DVH24_017805, DVH24_018164, DVH24_026280, DVH24_025761
Regulation of defense response to virus, and Mitochondrial carrier protein: DVH24_012180, DVH24_012125, DVH24_021082, DVH24_021047, DVH24_008254, DVH24_001592
Protein of unknown function (DUF2838), and Proteolipid membrane potential modulator: DVH24_030079, DVH24_029486, DVH24_028964, DVH24_018164, DVH24_026280
Zinc finger C2H2 superfamily, and Zinc finger, A20-type: DVH24_007054, DVH24_030876, DVH24_037011, DVH24_007243, DVH24_015636, DVH24_007631, DVH24_012482, DVH24_019404, DVH24_019697, DVH24_019155, DVH24_023737, DVH24_004392, DVH24_040629, DVH24_004644, DVH24_034959, DVH24_033042, DVH24_005820, DVH24_041944, DVH24_005986, DVH24_017081, DVH24_017059, DVH24_041945, DVH24_041820, DVH24_000452, DVH24_032004, DVH24_035360, DVH24_020687, DVH24_020425, DVH24_014002, DVH24_016165, DVH24_024354, DVH24_024179, DVH24_015921, DVH24_024106, DVH24_024055, DVH24_008919, DVH24_010634, DVH24_035689, DVH24_038174, DVH24_038793, DVH24_038512, DVH24_006398, DVH24_006695, DVH24_023054, DVH24_023053, DVH24_026371, C2H2L21, SUP5a, SUP13b, SUP4
Mixed, incl. Zinc finger, A20-type, and Zinc finger protein 3-like: DVH24_007054, DVH24_030876, DVH24_037011, DVH24_007243, DVH24_015636, DVH24_007631, DVH24_012482, DVH24_019697, DVH24_019155, DVH24_023737, DVH24_040629, DVH24_004644, DVH24_034959, DVH24_033042, DVH24_005820, DVH24_041944, DVH24_005986, DVH24_017081, DVH24_017059, DVH24_041945, DVH24_041820, DVH24_000452, DVH24_032004, DVH24_035360, DVH24_020687, DVH24_020425, DVH24_014002, DVH24_016165, DVH24_024354, DVH24_015921, DVH24_024106, DVH24_024055, DVH24_008919, DVH24_010634, DVH24_035689, DVH24_038174, DVH24_038793, DVH24_038512, DVH24_006398, DVH24_006695, DVH24_026371, C2H2L21, SUP5a, SUP13b
Mixed, incl. Zinc finger protein 3-like, and C2H2-type zinc-finger protein AZF1/2/3-like: DVH24_030876, DVH24_007243, DVH24_007631, DVH24_012482, DVH24_023737, DVH24_033042, DVH24_005986, DVH24_041820, DVH24_000452, DVH24_035360, DVH24_020687, DVH24_024354, DVH24_015921, DVH24_024106, DVH24_024055, DVH24_008919, DVH24_010634, DVH24_038793, DVH24_038512, DVH24_006398, DVH24_026371, C2H2L21, SUP5a
Mixed, incl. C2H2-type zinc-finger protein AZF1/2/3-like, and Zinc finger protein 3-like: DVH24_030876, DVH24_007243, DVH24_012482, DVH24_023737, DVH24_033042, DVH24_005986, DVH24_041820, DVH24_000452, DVH24_035360, DVH24_020687, DVH24_015921, DVH24_008919, DVH24_010634, DVH24_038793, DVH24_038512, DVH24_006398, SUP5a
Mixed, incl. Zinc finger protein 3-like, and E3 ubiquitin-protein ligase SPL2-like: DVH24_030876, DVH24_007243, DVH24_012482, DVH24_033042, DVH24_041820, DVH24_000452, DVH24_035360, DVH24_020687, DVH24_010634, DVH24_038512, DVH24_006398, SUP5a
C2H2-type zinc-finger protein AZF1/2/3-like, and Zinc finger C2H2-type: DVH24_012482, DVH24_033042, DVH24_041820, DVH24_020687, DVH24_010634, DVH24_038512
C2H2-type zinc-finger protein AZF1/2/3-like, and Zinc finger protein 3-like: DVH24_023737, DVH24_005986, DVH24_015921, DVH24_008919, DVH24_038793
Mixed, incl. Zinc finger protein 3-like, and Methylesterase/Alpha-hydroxynitrile lyase: DVH24_007631, DVH24_024354, DVH24_024106, DVH24_024055, DVH24_026371, C2H2L21
Mixed, incl. Zinc finger, A20-type, and Protein SENSITIVE TO PROTON RHIZOTOXICITY 1/2: DVH24_007054, DVH24_037011, DVH24_015636, DVH24_019697, DVH24_019155, DVH24_040629, DVH24_004644, DVH24_034959, DVH24_005820, DVH24_041944, DVH24_017081, DVH24_017059, DVH24_041945, DVH24_032004, DVH24_014002, DVH24_016165, DVH24_035689, DVH24_038174, DVH24_006695
Mixed, incl. Zinc finger, A20-type, and Protein SENSITIVE TO PROTON RHIZOTOXICITY 1/2: DVH24_007054, DVH24_037011, DVH24_015636, DVH24_019697, DVH24_019155, DVH24_040629, DVH24_034959, DVH24_005820, DVH24_014002, DVH24_016165, DVH24_035689, DVH24_006695
A20-like zinc finger, and Protein SENSITIVE TO PROTON RHIZOTOXICITY 1/2: DVH24_037011, DVH24_019697, DVH24_019155, DVH24_005820, DVH24_016165
A20-like zinc fingers, and Trichoblast maturation: DVH24_015636, DVH24_040629, DVH24_014002, DVH24_035689, DVH24_006695
Petal development: DVH24_019404, DVH24_004392, DVH24_024179, DVH24_023054, SUP4
Mixed, incl. Methyltransferase domain, and TRAF-like: DVH24_025259, DVH24_025269, DVH24_025270, DVH24_025271, DVH24_025281, DVH24_025321, DVH24_025266, DVH24_029169, DVH24_012987, DVH24_041187, DVH24_041217, DVH24_041229, DVH24_041211, DVH24_041202, DVH24_041231, DVH24_041200, DVH24_036452, DVH24_022029, DVH24_020185, DVH24_013694, DVH24_024184, DVH24_016079, DVH24_024875, DVH24_010994, DVH24_015046, DVH24_000769, DVH24_038212, DVH24_017798, DVH24_006601, DVH24_022658, DVH24_022656, DVH24_023047
Mixed, incl. Methyltransferase domain, and BPM, C-terminal: DVH24_025269, DVH24_025281, DVH24_025321, DVH24_025266, DVH24_012987, DVH24_041187, DVH24_041217, DVH24_041229, DVH24_041211, DVH24_041202, DVH24_041231, DVH24_041200, DVH24_036452, DVH24_020185, DVH24_013694, DVH24_024184, DVH24_024875, DVH24_000769, DVH24_022658, DVH24_022656, DVH24_023047
Mixed, incl. BPM, C-terminal, and Methyltransferase domain: DVH24_025281, DVH24_025266, DVH24_041217, DVH24_041229, DVH24_041211, DVH24_041202, DVH24_041231, DVH24_041200, DVH24_036452, DVH24_013694, DVH24_024184, DVH24_024875, DVH24_000769, DVH24_022658, DVH24_022656, DVH24_023047
Mixed, incl. Methyltransferase domain, and BPM, C-terminal: DVH24_025281, DVH24_041211, DVH24_041202, DVH24_041231, DVH24_041200, DVH24_036452, DVH24_000769, DVH24_022658, DVH24_022656, DVH24_023047
Mixed, incl. Methyltransferase domain, and Squamosa promoter-binding-like protein: DVH24_025281, DVH24_041202, DVH24_041231, DVH24_036452, DVH24_022658
Mixed, incl. Rix1 complex, and Protein desumoylation: DVH24_016330, DVH24_016700, DVH24_012469, DVH24_019753, DVH24_034821, DVH24_034818, DVH24_002474, DVH24_002468, DVH24_009526, DVH24_033146, DVH24_020677, DVH24_020697, DVH24_020706, DVH24_020714, DVH24_020754, DVH24_008793, DVH24_003077, DVH24_002984, DVH24_014545
